A KEGG organism pathway
Organism: Kineothrix sedimenti (Prokaryotes > Bacteria > Clostridia > Kineothrix)
Genes are placed on KEGG's reference pathway by orthology. The organism may not use every step.
Only part of this genome's gene assignments is listed here.

[Reactions]
  Pyruvate + L-Aspartate 4-semialdehyde => (2S,4S)-4-Hydroxy-2,3,4,5-tetrahydrodipicolinate. L-Aspartate 4-semialdehyde + Pyruvate <=> (2S,4S)-4-Hydroxy-2,3,4,5-tetrahydrodipicolinate + H2O (R10147, EC 4.3.3.7). Catalysed by 4-hydroxy-tetrahydrodipicolinate synthase: dapA (V6984_09580), dapA (V6984_15360).
  (2S,4S)-4-Hydroxy-2,3,4,5-tetrahydrodipicolinate => 2,3,4,5-Tetrahydrodipicolinate. 2,3,4,5-Tetrahydrodipicolinate + NAD+ + H2O <=> (2S,4S)-4-Hydroxy-2,3,4,5-tetrahydrodipicolinate + NADH + H+ (R04198, EC 1.17.1.8). Catalysed by 4-hydroxy-tetrahydrodipicolinate reductase: dapB (V6984_09585).
  (2S,4S)-4-Hydroxy-2,3,4,5-tetrahydrodipicolinate => 2,3,4,5-Tetrahydrodipicolinate. 2,3,4,5-Tetrahydrodipicolinate + NADP+ + H2O <=> (2S,4S)-4-Hydroxy-2,3,4,5-tetrahydrodipicolinate + NADPH + H+ (R04199, EC 1.17.1.8). Catalysed by 4-hydroxy-tetrahydrodipicolinate reductase: dapB.

[Other genes on the map]
  asd (V6984_11060): aspartate-semialdehyde dehydrogenase [K00133; EC 1.2.1.11]

Name of this pathway: Monobactam biosynthesis - Kineothrix sedimenti
KEGG pathway ksi00261
Class: Metabolism > Biosynthesis of other secondary metabolites
